# RNA degradation - Vicia villosa (hairy vetch)
KEGG pathway vvo03018
Organism: Vicia villosa (hairy vetch) (Eukaryotes > Plants > Eudicots > Pea family)
Derived from the reference map by orthology, which does not show that the pathway is active here.
Class: Genetic Information Processing > Folding, sorting and degradation

The correct processing, quality control and turnover of cellular RNA molecules are critical to many aspects in the expression of genetic information. In eukaryotes, two major pathways of mRNA decay exist and both pathways are initiated by poly(A) shortening of the mRNA. In the 5' to 3' pathway, this is followed by decapping which then permits the 5' to 3' exonucleolytic degradation of transcripts. In the 3' to 5' pathway, the exosome, a large multisubunit complex, plays a key role. The exosome exists in archaeal cells, too. In bacteria, endoribonuclease E, a key enzyme involved in RNA decay and processing, organizes a protein complex called degradosome. RNase E or R interacts with the phosphate-dependent exoribonuclease polynucleotide phosphorylase, DEAD-box helicases, and additional factors in the RNA-degrading complex.

Genes:
* 131594272: ATP-dependent 6-phosphofructokinase 6-like [K00850; EC 2.7.1.11]
* 131599373: ATP-dependent 6-phosphofructokinase 2 [K00850; EC 2.7.1.11]
* 131608146: ATP-dependent 6-phosphofructokinase 3-like [K00850; EC 2.7.1.11]
* 131621492: ATP-dependent 6-phosphofructokinase 1-like [K00850; EC 2.7.1.11]
* 131632474: ATP-dependent 6-phosphofructokinase 7-like [K00850; EC 2.7.1.11]
* 131643866: ATP-dependent 6-phosphofructokinase 6-like isoform X1 [K00850; EC 2.7.1.11]
* 131645952: ATP-dependent 6-phosphofructokinase 5, chloroplastic-like [K00850; EC 2.7.1.11]
* 131646142: ATP-dependent 6-phosphofructokinase 5, chloroplastic-like [K00850; EC 2.7.1.11]
* 131654177: ATP-dependent 6-phosphofructokinase 7-like [K00850; EC 2.7.1.11]
* 131660121: ATP-dependent 6-phosphofructokinase 6-like [K00850; EC 2.7.1.11]
* 131595556: polyribonucleotide nucleotidyltransferase 2, mitochondrial [K00962; EC 2.7.7.8]
* 131609198: poly(A)-specific ribonuclease PARN-like [K01148; EC 3.1.13.4]
* 131594887: enolase 1, chloroplastic [K01689; EC 4.2.1.11]
* 131611003: enolase [K01689; EC 4.2.1.11]
* 131615668: cytosolic enolase 3 [K01689; EC 4.2.1.11]
* 131647638: enolase [K01689; EC 4.2.1.11]
* 131662172: uncharacterized protein LOC131662172 [K03654; EC 5.6.2.4]
* 131636484: exosome complex component RRP45A-like [K03678]
* 131631367: heat shock 70 kDa protein, mitochondrial [K04043]
* 131645056: heat shock 70 kDa protein, mitochondrial [K04043]
* 131594586: ruBisCO large subunit-binding protein subunit beta, chloroplastic [K04077; EC 5.6.1.7]
* 131596457: ruBisCO large subunit-binding protein subunit beta, chloroplastic-like [K04077; EC 5.6.1.7]
* 131602532: chaperonin 60 subunit alpha 2, chloroplastic isoform X1 [K04077; EC 5.6.1.7]
* 131618099: chaperonin CPN60-like 2, mitochondrial [K04077; EC 5.6.1.7]
* 131623257: chaperonin CPN60-like 2, mitochondrial [K04077; EC 5.6.1.7]
* 131643869: chaperonin CPN60-2, mitochondrial-like [K04077; EC 5.6.1.7]
* 131643870: chaperonin CPN60-2, mitochondrial [K04077; EC 5.6.1.7]
* 131649858: ruBisCO large subunit-binding protein subunit beta, chloroplastic [K04077; EC 5.6.1.7]
* 131644202: exosome complex component CSL4 [K07573]
* 131601935: uncharacterized protein LOC131601935 isoform X1 [K10643; EC 2.3.2.27]
* 131601941: uncharacterized protein LOC131601941 isoform X1 [K10643; EC 2.3.2.27]
* 131626752: uncharacterized protein LOC131626752 isoform X1 [K10643; EC 2.3.2.27]
* 131644563: uncharacterized protein LOC131644563 [K10643; EC 2.3.2.27]
* 131644573: uncharacterized protein LOC131644573 [K10643; EC 2.3.2.27]
* 131653807: uncharacterized protein LOC131653807 isoform X1 [K10643; EC 2.3.2.27]
* 131610727: exosome complex component RRP41 [K11600]
* 131609915: CCR4-NOT transcription complex subunit 3 [K12580]
* 131637998: exosome complex exonuclease RRP44 homolog A-like [K12585; EC 3.1.13.-]
* 131596108: exosome complex component RRP43 [K12586]
* 131595940: exosome complex component RRP42 [K12589]
* 131612099: exosome complex component RRP46 [K12590]
* 131603764: DExH-box ATP-dependent RNA helicase DExH10 [K12598; EC 5.6.2.6]
* 131608705: DExH-box ATP-dependent RNA helicase DExH9 [K12598; EC 5.6.2.6]
* 131662226: DExH-box ATP-dependent RNA helicase DExH11-like [K12599; EC 5.6.2.6]
* 131652651: tetratricopeptide repeat protein SKI3-like isoform X1 [K12600]
* 131629662: WD repeat-containing protein 61 [K12602]
* 131616067: CCR4-NOT transcription complex subunit 1 [K12604]
* 131662399: uncharacterized protein LOC131662399 [K12606]
* 131633251: CCR4-NOT transcription complex subunit 10 [K12607]
* 131644031: ABC transporter I family member 20 [K12608]
* 131653002: mRNA-decapping enzyme subunit 2 [K12613; EC 3.6.1.62]
* 131609600: DEAD-box ATP-dependent RNA helicase 8-like [K12614; EC 5.6.2.7]
* 131616648: DEAD-box ATP-dependent RNA helicase 8-like [K12614; EC 5.6.2.7]
* 131662252: enhancer of mRNA-decapping protein 4-like [K12616]
* 131625148: protein PAT1 homolog [K12617]
* 131596659: 5'-3' exoribonuclease 3 isoform X1 [K12619; EC 3.1.13.-]
* 131610179: U6 snRNA-associated Sm-like protein LSm2 [K12621]
* 131605649: sm-like protein LSM3B [K12622]
* 131653131: sm-like protein LSM3A [K12622]
* 131614980: sm-like protein LSM4 isoform X1 [K12623]
* 131603067: U6 snRNA-associated Sm-like protein LSm5 [K12624]
* 131607265: U6 snRNA-associated Sm-like protein LSm6 [K12625]
* 131616722: U6 snRNA-associated Sm-like protein LSm7 [K12626]
* 131602552: sm-like protein LSM8 [K12627]
* 131602569: polyadenylate-binding protein 8-like [K13126]
* 131613126: polyadenylate-binding protein 7-like [K13126]
* 131603907: DExH-box ATP-dependent RNA helicase DExH3-like [K14442; EC 5.6.2.6]
* 131603989: DExH-box ATP-dependent RNA helicase DExH3-like [K14442; EC 5.6.2.6]
* 131627195: DExH-box ATP-dependent RNA helicase DExH3-like [K14442; EC 5.6.2.6]
* 131643187: DExH-box ATP-dependent RNA helicase DExH5, mitochondrial isoform X1 [K14442; EC 5.6.2.6]
